L-threonine biosynthesis in Ramlibacter tataouinensis TTB310

Class: Amino-acid biosynthesis. Proteins placed by automatic annotation (unreviewed entries).

Sub-pathway: L-threonine from L-aspartate
Step 1 of 5: aspartate kinase (EC 2.7.2.4). Genes: lysC (Rta_15450, F5Y4Y0)
  L-aspartate + ATP = 4-phospho-L-aspartate + ADP [RHEA:23776]
Step 2 of 5: aspartate-semialdehyde dehydrogenase (EC 1.2.1.11). Genes: asd (Rta_28180, F5Y5N7)
  L-aspartate 4-semialdehyde + phosphate + NADP(+) = 4-phospho-L-aspartate + NADPH + H(+) [RHEA:24284]
Step 4 of 5: homoserine kinase (EC 2.7.1.39). Genes: thrB (Rta_12820, F5Y2K7)
  L-homoserine + ATP = O-phospho-L-homoserine + ADP + H(+) [RHEA:13985]

Not placed at a step:
Other members. Genes: thrA (Rta_24040, F5Y1A1)
